Vesicle trafficking > ER export trafficking > protein cargo receptor activities > P24 GPI-anchor protein cargo receptor complex > component p24-beta
Citrus clementina, MapMan bin assignment (PLAZA 5.0)

Identifier: 22.1.2.1.1
Parent bin: Vesicle trafficking > ER export trafficking > protein cargo receptor activities > P24 GPI-anchor protein cargo receptor complex

Genes assigned to this bin (4):
LOC18031189 LOC18049320 LOC18052226 LOC18055159
